A KEGG organism pathway
Organism: Dipodomys spectabilis (banner-tailed kangaroo rat) (Eukaryotes > Animals > Mammals > Rodents)
The steps and any description are KEGG's general ones. This genome's genes are matched to them by orthology.

Reactions:
Naphthalene => (1S,2R)-Naphthalene 1,2-oxide + (1R,2S)-Naphthalene 1,2-oxide. Naphthalene + NADPH + Oxygen + H+ <=> (1R,2S)-Naphthalene 1,2-oxide + NADP+ + H2O (R07000, EC 1.14.14.1, 1.14.14.-). Catalysed by cytochrome P450 family 1 subfamily A1: 122098438; cytochrome P450 family 1 subfamily A2: 122098436, 122098439; cytochrome P450 family 2 subfamily E1: 122095015, 122095017, 122127841; cytochrome P450 family 2 subfamily F: 122097366, 122097388; cytochrome P450 family 2 subfamily S1: 122097473.
(1R,2S)-Naphthalene 1,2-oxide => (1R)-Hydroxy-(2R)-glutathionyl-1,2-dihydronaphthalene. (1R,2S)-Naphthalene 1,2-oxide + Glutathione <=> (1R)-Hydroxy-(2R)-glutathionyl-1,2-dihydronaphthalene (R07002, EC 2.5.1.18). Catalysed by glutathione S-transferase: Mgst2 (122127203), 122095885, 122095930, 122095972, Mgst3 (122106063), Gstm3 (122108196), 122108206, 122108215, 122108223, 122108253, 122108258, 122108271, 122108287, Gsto2 (122115922), Gsto1 (122115966), 122101582, 122101584, 122101585, 122101586, Mgst1 (122102713); prostaglandin-H2 D-isomerase / glutathione transferase: Hpgds (122127126); glutathione S-transferase kappa 1: Gstk1 (122105967); glutathione S-transferase P: 122105104, 122105105.
(1R,2S)-Naphthalene 1,2-oxide => 1,2-Dihydronaphthalene-1,2-diol. (1R,2S)-Naphthalene 1,2-oxide + H2O <=> 1,2-Dihydronaphthalene-1,2-diol (R07013, EC 3.3.2.9). Catalysed by microsomal epoxide hydrolase: Ephx1 (122102745).
1,2-Dihydronaphthalene-1,2-diol => Naphthalene-1,2-diol. 1,2-Dihydronaphthalene-1,2-diol + NADP+ <=> Naphthalene-1,2-diol + NADPH + H+ (R07015, EC 1.3.1.20). Catalysed by dihydrodiol dehydrogenase / D-xylose 1-dehydrogenase (NADP): Dhdh (122125839).
(1S,2R)-Naphthalene 1,2-oxide => (1R)-Glutathionyl-(2R)-hydroxy-1,2-dihydronaphthalene. (1S,2R)-Naphthalene 1,2-oxide + Glutathione <=> (1R)-Glutathionyl-(2R)-hydroxy-1,2-dihydronaphthalene (R07003, EC 2.5.1.18). Catalysed by glutathione S-transferase: Mgst2, 122095885, 122095930, 122095972, Mgst3, Gstm3, 122108206, 122108215, 122108223, 122108253, 122108258, 122108271, 122108287, Gsto2, Gsto1, 122101582, 122101584, 122101585, 122101586, Mgst1; prostaglandin-H2 D-isomerase / glutathione transferase: Hpgds; glutathione S-transferase kappa 1: Gstk1; glutathione S-transferase P: 122105104, 122105105.
(1S,2R)-Naphthalene 1,2-oxide => (1S)-Hydroxy-(2S)-glutathionyl-1,2-dihydronaphthalene. (1S,2R)-Naphthalene 1,2-oxide + Glutathione <=> (1S)-Hydroxy-(2S)-glutathionyl-1,2-dihydronaphthalene (R07004, EC 2.5.1.18). Catalysed by glutathione S-transferase: Mgst2, 122095885, 122095930, 122095972, Mgst3, Gstm3, 122108206, 122108215, 122108223, 122108253, 122108258, 122108271, 122108287, Gsto2, Gsto1, 122101582, 122101584, 122101585, 122101586, Mgst1; prostaglandin-H2 D-isomerase / glutathione transferase: Hpgds; glutathione S-transferase kappa 1: Gstk1; glutathione S-transferase P: 122105104, 122105105.
(1S,2R)-Naphthalene 1,2-oxide => 1,2-Dihydronaphthalene-1,2-diol. (1S,2R)-Naphthalene 1,2-oxide + H2O <=> 1,2-Dihydronaphthalene-1,2-diol (R07014, EC 3.3.2.9). Catalysed by microsomal epoxide hydrolase: Ephx1.
Naphthalene => (1S,2R)-Naphthalene 1,2-oxide + (1R,2S)-Naphthalene 1,2-oxide. Naphthalene + NADPH + Oxygen + H+ <=> (1S,2R)-Naphthalene 1,2-oxide + NADP+ + H2O (R07001, EC 1.14.14.1, 1.14.14.-). Catalysed by cytochrome P450 family 1 subfamily A1: 122098438; cytochrome P450 family 1 subfamily A2: 122098436, 122098439; cytochrome P450 family 2 subfamily E1: 122095015, 122095017, 122127841; cytochrome P450 family 2 subfamily F: 122097366, 122097388; cytochrome P450 family 2 subfamily S1: 122097473.
1-Nitronaphthalene => 1-Nitronaphthalene-5,6-oxide + 1-Nitronaphthalene-7,8-oxide. 1-Nitronaphthalene + NADPH + Oxygen + H+ <=> 1-Nitronaphthalene-7,8-oxide + NADP+ + H2O (R07021, EC 1.14.14.1, 1.14.14.-). Catalysed by cytochrome P450 family 1 subfamily A1: 122098438; cytochrome P450 family 1 subfamily A2: 122098436, 122098439; cytochrome P450 family 2 subfamily E1: 122095015, 122095017, 122127841.
1-Nitronaphthalene-7,8-oxide => 1-Nitro-7-hydroxy-8-glutathionyl-7,8-dihydronaphthalene. 1-Nitronaphthalene-7,8-oxide + Glutathione <=> 1-Nitro-7-hydroxy-8-glutathionyl-7,8-dihydronaphthalene (R07023, EC 2.5.1.18). Catalysed by glutathione S-transferase: Mgst2, 122095885, 122095930, 122095972, Mgst3, Gstm3, 122108206, 122108215, 122108223, 122108253, 122108258, 122108271, 122108287, Gsto2, Gsto1, 122101582, 122101584, 122101585, 122101586, Mgst1; prostaglandin-H2 D-isomerase / glutathione transferase: Hpgds; glutathione S-transferase kappa 1: Gstk1; glutathione S-transferase P: 122105104, 122105105.
1-Nitronaphthalene-7,8-oxide => 1-Nitro-7-glutathionyl-8-hydroxy-7,8-dihydronaphthalene. 1-Nitronaphthalene-7,8-oxide + Glutathione <=> 1-Nitro-7-glutathionyl-8-hydroxy-7,8-dihydronaphthalene (R07024, EC 2.5.1.18). Catalysed by glutathione S-transferase: Mgst2, 122095885, 122095930, 122095972, Mgst3, Gstm3, 122108206, 122108215, 122108223, 122108253, 122108258, 122108271, 122108287, Gsto2, Gsto1, 122101582, 122101584, 122101585, 122101586, Mgst1; prostaglandin-H2 D-isomerase / glutathione transferase: Hpgds; glutathione S-transferase kappa 1: Gstk1; glutathione S-transferase P: 122105104, 122105105.
1-Nitronaphthalene-5,6-oxide => 1-Nitro-5-hydroxy-6-glutathionyl-5,6-dihydronaphthalene. 1-Nitronaphthalene-5,6-oxide + Glutathione <=> 1-Nitro-5-hydroxy-6-glutathionyl-5,6-dihydronaphthalene (R07025, EC 2.5.1.18). Catalysed by glutathione S-transferase: Mgst2, 122095885, 122095930, 122095972, Mgst3, Gstm3, 122108206, 122108215, 122108223, 122108253, 122108258, 122108271, 122108287, Gsto2, Gsto1, 122101582, 122101584, 122101585, 122101586, Mgst1; prostaglandin-H2 D-isomerase / glutathione transferase: Hpgds; glutathione S-transferase kappa 1: Gstk1; glutathione S-transferase P: 122105104, 122105105.
1-Nitronaphthalene-5,6-oxide => 1-Nitro-5-glutathionyl-6-hydroxy-5,6-dihydronaphthalene. 1-Nitronaphthalene-5,6-oxide + Glutathione <=> 1-Nitro-5-glutathionyl-6-hydroxy-5,6-dihydronaphthalene (R07026, EC 2.5.1.18). Catalysed by glutathione S-transferase: Mgst2, 122095885, 122095930, 122095972, Mgst3, Gstm3, 122108206, 122108215, 122108223, 122108253, 122108258, 122108271, 122108287, Gsto2, Gsto1, 122101582, 122101584, 122101585, 122101586, Mgst1; prostaglandin-H2 D-isomerase / glutathione transferase: Hpgds; glutathione S-transferase kappa 1: Gstk1; glutathione S-transferase P: 122105104, 122105105.
1-Nitronaphthalene-5,6-oxide => 1-Nitro-5,6-dihydroxy-dihydronaphthalene. 1-Nitronaphthalene-5,6-oxide + H2O <=> 1-Nitro-5,6-dihydroxy-dihydronaphthalene (R07027, EC 3.3.2.9). Catalysed by microsomal epoxide hydrolase: Ephx1.
1-Nitronaphthalene => 1-Nitronaphthalene-5,6-oxide + 1-Nitronaphthalene-7,8-oxide. 1-Nitronaphthalene + NADPH + Oxygen + H+ <=> 1-Nitronaphthalene-5,6-oxide + NADP+ + H2O (R07022, EC 1.14.14.1, 1.14.14.-). Catalysed by cytochrome P450 family 1 subfamily A1: 122098438; cytochrome P450 family 1 subfamily A2: 122098436, 122098439; cytochrome P450 family 2 subfamily E1: 122095015, 122095017, 122127841.
Bromobenzene => Bromobenzene-3,4-oxide. Bromobenzene + NADPH + Oxygen + H+ <=> Bromobenzene-3,4-oxide + NADP+ + H2O (R07066, EC 1.14.14.-). Catalysed by cytochrome P450 family 2 subfamily E1: 122095015, 122095017, 122127841.
Bromobenzene-3,4-oxide => 3,4-Dihydro-3-hydroxy-4-S-glutathionyl bromobenzene. Bromobenzene-3,4-oxide + Glutathione <=> 3,4-Dihydro-3-hydroxy-4-S-glutathionyl bromobenzene (R07069, EC 2.5.1.18). Catalysed by glutathione S-transferase: Mgst2, 122095885, 122095930, 122095972, Mgst3, Gstm3, 122108206, 122108215, 122108223, 122108253, 122108258, 122108271, 122108287, Gsto2, Gsto1, 122101582, 122101584, 122101585, 122101586, Mgst1; prostaglandin-H2 D-isomerase / glutathione transferase: Hpgds; glutathione S-transferase kappa 1: Gstk1; glutathione S-transferase P: 122105104, 122105105.
Bromobenzene-3,4-oxide => Bromobenzene-3,4-dihydrodiol. Bromobenzene-3,4-oxide + H2O <=> Bromobenzene-3,4-dihydrodiol (R07071, EC 3.3.2.9). Catalysed by microsomal epoxide hydrolase: Ephx1.
4-Bromophenol => 4-Bromophenol-2,3-epoxide. 4-Bromophenol + NADPH + Oxygen + H+ <=> 4-Bromophenol-2,3-epoxide + NADP+ + H2O (R07075, EC 1.14.14.-). Catalysed by cytochrome P450 family 2 subfamily E1: 122095015, 122095017, 122127841.
Bromobenzene => Bromobenzene-2,3-oxide. Bromobenzene + NADPH + Oxygen + H+ <=> Bromobenzene-2,3-oxide + NADP+ + H2O (R07068, EC 1.14.14.-). Catalysed by cytochrome P450 family 2 subfamily E1: 122095015, 122095017, 122127841.
Bromobenzene-2,3-oxide => 2,3-Dihydro-2-S-glutathionyl-3-hydroxy bromobenzene. Bromobenzene-2,3-oxide + Glutathione <=> 2,3-Dihydro-2-S-glutathionyl-3-hydroxy bromobenzene (R07070, EC 2.5.1.18). Catalysed by glutathione S-transferase: Mgst2, 122095885, 122095930, 122095972, Mgst3, Gstm3, 122108206, 122108215, 122108223, 122108253, 122108258, 122108271, 122108287, Gsto2, Gsto1, 122101582, 122101584, 122101585, 122101586, Mgst1; prostaglandin-H2 D-isomerase / glutathione transferase: Hpgds; glutathione S-transferase kappa 1: Gstk1; glutathione S-transferase P: 122105104, 122105105.
Bromobenzene-2,3-oxide => Bromobenzene-2,3-dihydrodiol. Bromobenzene-2,3-oxide + H2O <=> Bromobenzene-2,3-dihydrodiol (R07072, EC 3.3.2.9). Catalysed by microsomal epoxide hydrolase: Ephx1.
Benzo[a]pyrene => Benzo[a]pyrene-4,5-oxide + Benzo[a]pyrene-9,10-oxide + Benzo[a]pyrene-7,8-oxide. Benzo[a]pyrene + NADPH + Oxygen + H+ <=> Benzo[a]pyrene-9,10-oxide + NADP+ + H2O (R07079, EC 1.14.14.1). Catalysed by cytochrome P450 family 1 subfamily A1: 122098438; cytochrome P450 family 1 subfamily B1: 122104563.
Benzo[a]pyrene-7,8-oxide => Benzo[a]pyrene-7,8-dihydrodiol. Benzo[a]pyrene-7,8-oxide + H2O <=> Benzo[a]pyrene-7,8-dihydrodiol (R07082, EC 3.3.2.9). Catalysed by microsomal epoxide hydrolase: Ephx1.
Benzo[a]pyrene-7,8-dihydrodiol => 7,8-Dihydro-7-hydroxy-8-S-glutathionyl-benzo[a]pyrene. Benzo[a]pyrene-7,8-dihydrodiol + Glutathione <=> 7,8-Dihydro-7-hydroxy-8-S-glutathionyl-benzo[a]pyrene + H2O (R07084, EC 2.5.1.18). Catalysed by glutathione S-transferase: Mgst2, 122095885, 122095930, 122095972, Mgst3, Gstm3, 122108206, 122108215, 122108223, 122108253, 122108258, 122108271, 122108287, Gsto2, Gsto1, 122101582, 122101584, 122101585, 122101586, Mgst1; prostaglandin-H2 D-isomerase / glutathione transferase: Hpgds; glutathione S-transferase kappa 1: Gstk1; glutathione S-transferase P: 122105104, 122105105.
Benzo[a]pyrene-7,8-dihydrodiol => Benzo[a]pyrene-7,8-dihydrodiol-9,10-oxide. Benzo[a]pyrene-7,8-dihydrodiol + NADPH + Oxygen + H+ <=> Benzo[a]pyrene-7,8-dihydrodiol-9,10-oxide + NADP+ + H2O (R07085, EC 1.14.14.1). Catalysed by cytochrome P450 family 1 subfamily A1: 122098438; cytochrome P450 family 1 subfamily B1: 122104563.
9-Hydroxybenzo[a]pyrene => 9-Hydroxybenzo[a]pyrene-4,5-oxide. 9-Hydroxybenzo[a]pyrene + NADPH + Oxygen + H+ <=> 9-Hydroxybenzo[a]pyrene-4,5-oxide + NADP+ + H2O (R07087, EC 1.14.14.1). Catalysed by cytochrome P450 family 1 subfamily A1: 122098438; cytochrome P450 family 1 subfamily B1: 122104563.
Benzo[a]pyrene-4,5-oxide => 4,5-Dihydro-4-hydroxy-5-S-glutathionyl-benzo[a]pyrene. Benzo[a]pyrene-4,5-oxide + Glutathione <=> 4,5-Dihydro-4-hydroxy-5-S-glutathionyl-benzo[a]pyrene (R07083, EC 2.5.1.18). Catalysed by glutathione S-transferase: Mgst2, 122095885, 122095930, 122095972, Mgst3, Gstm3, 122108206, 122108215, 122108223, 122108253, 122108258, 122108271, 122108287, Gsto2, Gsto1, 122101582, 122101584, 122101585, 122101586, Mgst1; prostaglandin-H2 D-isomerase / glutathione transferase: Hpgds; glutathione S-transferase kappa 1: Gstk1; glutathione S-transferase P: 122105104, 122105105.
Benzo[a]pyrene => Benzo[a]pyrene-4,5-oxide + Benzo[a]pyrene-9,10-oxide + Benzo[a]pyrene-7,8-oxide. Benzo[a]pyrene + NADPH + Oxygen + H+ <=> Benzo[a]pyrene-7,8-oxide + NADP+ + H2O (R07080, EC 1.14.14.1). Catalysed by cytochrome P450 family 1 subfamily A1: 122098438; cytochrome P450 family 1 subfamily B1: 122104563.
Benzo[a]pyrene => Benzo[a]pyrene-4,5-oxide + Benzo[a]pyrene-9,10-oxide + Benzo[a]pyrene-7,8-oxide. Benzo[a]pyrene + NADPH + Oxygen + H+ <=> Benzo[a]pyrene-4,5-oxide + NADP+ + H2O (R07081, EC 1.14.14.1). Catalysed by cytochrome P450 family 1 subfamily A1: 122098438; cytochrome P450 family 1 subfamily B1: 122104563.
1,1-Dichloroethylene => 2,2-Dichloroacetaldehyde. 1,1-Dichloroethylene + NADPH + Oxygen + H+ <=> 2,2-Dichloroacetaldehyde + NADP+ + H2O (R07088, EC 1.14.14.-). Catalysed by cytochrome P450 family 2 subfamily E1: 122095015, 122095017, 122127841.
2,2-Dichloroacetaldehyde => S-(2,2-Dichloro-1-hydroxy)ethyl glutathione. 2,2-Dichloroacetaldehyde + Glutathione <=> S-(2,2-Dichloro-1-hydroxy)ethyl glutathione (R07091, EC 2.5.1.18). Catalysed by glutathione S-transferase: Mgst2, 122095885, 122095930, 122095972, Mgst3, Gstm3, 122108206, 122108215, 122108223, 122108253, 122108258, 122108271, 122108287, Gsto2, Gsto1, 122101582, 122101584, 122101585, 122101586, Mgst1; prostaglandin-H2 D-isomerase / glutathione transferase: Hpgds; glutathione S-transferase kappa 1: Gstk1; glutathione S-transferase P: 122105104, 122105105.
1,1-Dichloroethylene => 1,1-Dichloroethylene epoxide. 1,1-Dichloroethylene + NADPH + Oxygen + H+ <=> 1,1-Dichloroethylene epoxide + NADP+ + H2O (R07089, EC 1.14.14.-). Catalysed by cytochrome P450 family 2 subfamily E1: 122095015, 122095017, 122127841.
1,1-Dichloroethylene epoxide => 2-(S-Glutathionyl)acetyl chloride. 1,1-Dichloroethylene epoxide + Glutathione <=> 2-(S-Glutathionyl)acetyl chloride + Hydrochloric acid (R07092, EC 2.5.1.18). Catalysed by glutathione S-transferase: Mgst2, 122095885, 122095930, 122095972, Mgst3, Gstm3, 122108206, 122108215, 122108223, 122108253, 122108258, 122108271, 122108287, Gsto2, Gsto1, 122101582, 122101584, 122101585, 122101586, Mgst1; prostaglandin-H2 D-isomerase / glutathione transferase: Hpgds; glutathione S-transferase kappa 1: Gstk1; glutathione S-transferase P: 122105104, 122105105.
2-(S-Glutathionyl)acetyl chloride => 2-(S-Glutathionyl)acetyl glutathione. 2-(S-Glutathionyl)acetyl chloride + Glutathione <=> 2-(S-Glutathionyl)acetyl glutathione + Hydrochloric acid (R07094, EC 2.5.1.18). Catalysed by glutathione S-transferase: Mgst2, 122095885, 122095930, 122095972, Mgst3, Gstm3, 122108206, 122108215, 122108223, 122108253, 122108258, 122108271, 122108287, Gsto2, Gsto1, 122101582, 122101584, 122101585, 122101586, Mgst1; prostaglandin-H2 D-isomerase / glutathione transferase: Hpgds; glutathione S-transferase kappa 1: Gstk1; glutathione S-transferase P: 122105104, 122105105.
1,1-Dichloroethylene => Chloroacetyl chloride. 1,1-Dichloroethylene + NADPH + Oxygen + H+ <=> Chloroacetyl chloride + NADP+ + H2O (R07090, EC 1.14.14.-). Catalysed by cytochrome P450 family 2 subfamily E1: 122095015, 122095017, 122127841.
Chloroacetyl chloride => S-(2-Chloroacetyl)glutathione. Chloroacetyl chloride + Glutathione <=> S-(2-Chloroacetyl)glutathione + Hydrochloric acid (R07093, EC 2.5.1.18). Catalysed by glutathione S-transferase: Mgst2, 122095885, 122095930, 122095972, Mgst3, Gstm3, 122108206, 122108215, 122108223, 122108253, 122108258, 122108271, 122108287, Gsto2, Gsto1, 122101582, 122101584, 122101585, 122101586, Mgst1; prostaglandin-H2 D-isomerase / glutathione transferase: Hpgds; glutathione S-transferase kappa 1: Gstk1; glutathione S-transferase P: 122105104, 122105105.
Trichloroethene => TCE epoxide. Trichloroethene + NADPH + Oxygen + H+ <=> TCE epoxide + NADP+ + H2O (R07098, EC 1.14.14.1, 1.14.14.-). Catalysed by cytochrome P450 family 1 subfamily A1: 122098438; cytochrome P450 family 1 subfamily A2: 122098436, 122098439; cytochrome P450 family 2 subfamily E1: 122095015, 122095017, 122127841.
Trichloroethene <=> Chloral. Trichloroethene + NADPH + Oxygen + H+ <=> Chloral + NADP+ + H2O (R07099, EC 1.14.14.1, 1.14.14.-). Catalysed by cytochrome P450 family 1 subfamily A1: 122098438; cytochrome P450 family 1 subfamily A2: 122098436, 122098439; cytochrome P450 family 2 subfamily E1: 122095015, 122095017, 122127841.
Chloral hydrate => Trichloroacetate. Chloral hydrate + NAD+ <=> Trichloroacetate + NADH + H+ (R07104, EC 1.2.1.5). Catalysed by aldehyde dehydrogenase (NAD(P)+): Aldh3a1 (122103367), Aldh3b1 (122104953), Aldh3b2 (122104968).
Chloral hydrate => Trichloroethanol. Chloral hydrate + NADH + H+ <=> Trichloroethanol + NAD+ + H2O (R07105, EC 1.1.1.1). Catalysed by S-(hydroxymethyl)glutathione dehydrogenase / alcohol dehydrogenase: 122127177; alcohol dehydrogenase 1/7: Adh1c (122127175), 122127180; alcohol dehydrogenase 4: 122127174, 122127179.
Trichloroethanol <=> Trichloroethanol glucuronide. Trichloroethanol + UDP-glucuronate <=> Trichloroethanol glucuronide + UDP (R07106, EC 2.4.1.17). Catalysed by glucuronosyltransferase: 122106621, 122106622, 122106623, 122106624, 122106641, 122106682, 122106689, 122106690, 122106726, 122106780, 122106781, 122106782, 122106783, 122106784, 122106894, 122107325, 122107326, 122107524, 122107525.
Trichloroethanol => Trichloroacetate. Trichloroethanol + 2 NADPH + 2 Oxygen + 2 H+ <=> Trichloroacetate + 2 NADP+ + 3 H2O (R07107, EC 1.14.14.-). Catalysed by cytochrome P450 family 2 subfamily E1: 122095015, 122095017, 122127841.
Trichloroethene => S-(1,2-Dichlorovinyl)glutathione. Trichloroethene + Glutathione <=> S-(1,2-Dichlorovinyl)glutathione + Hydrochloric acid (R07100, EC 2.5.1.18). Catalysed by glutathione S-transferase: Mgst2, 122095885, 122095930, 122095972, Mgst3, Gstm3, 122108206, 122108215, 122108223, 122108253, 122108258, 122108271, 122108287, Gsto2, Gsto1, 122101582, 122101584, 122101585, 122101586, Mgst1; prostaglandin-H2 D-isomerase / glutathione transferase: Hpgds; glutathione S-transferase kappa 1: Gstk1; glutathione S-transferase P: 122105104, 122105105.
1,2-Dibromoethane => 2-Bromoacetaldehyde. 1,2-Dibromoethane + NADPH + Oxygen + H+ <=> 2-Bromoacetaldehyde + NADP+ + H2O + Hydrobromic acid (R07112, EC 1.14.14.-). Catalysed by cytochrome P450 family 2 subfamily E1: 122095015, 122095017, 122127841.
2-Bromoacetaldehyde => S-(Formylmethyl)glutathione. 2-Bromoacetaldehyde + Glutathione <=> S-(Formylmethyl)glutathione + Hydrobromic acid (R07116, EC 2.5.1.18). Catalysed by glutathione S-transferase: Mgst2, 122095885, 122095930, 122095972, Mgst3, Gstm3, 122108206, 122108215, 122108223, 122108253, 122108258, 122108271, 122108287, Gsto2, Gsto1, 122101582, 122101584, 122101585, 122101586, Mgst1; prostaglandin-H2 D-isomerase / glutathione transferase: Hpgds; glutathione S-transferase kappa 1: Gstk1; glutathione S-transferase P: 122105104, 122105105.
1,2-Dibromoethane => Glutathione episulfonium ion. 1,2-Dibromoethane + Glutathione + H+ <=> Glutathione episulfonium ion + 2 Hydrobromic acid (R07113, EC 2.5.1.18). Catalysed by glutathione S-transferase: Mgst2, 122095885, 122095930, 122095972, Mgst3, Gstm3, 122108206, 122108215, 122108223, 122108253, 122108258, 122108271, 122108287, Gsto2, Gsto1, 122101582, 122101584, 122101585, 122101586, Mgst1; prostaglandin-H2 D-isomerase / glutathione transferase: Hpgds; glutathione S-transferase kappa 1: Gstk1; glutathione S-transferase P: 122105104, 122105105.
Aflatoxin B1 => Aflatoxin M1. Aflatoxin B1 + Oxygen + NADPH + H+ <=> Aflatoxin M1 + H2O + NADP+ (R09405, EC 1.14.14.1). Catalysed by cytochrome P450 family 1 subfamily A2: 122098436, 122098439.
Aflatoxin B1 => Aflatoxin B1-endo-8,9-epoxide. Aflatoxin B1 + Oxygen + NADPH + H+ <=> Aflatoxin B1-endo-8,9-epoxide + H2O + NADP+ (R09407, EC 1.14.14.1). Catalysed by cytochrome P450 family 1 subfamily A2: 122098436, 122098439.
Aflatoxin B1 => Aflatoxin B1-exo-8,9-epoxide. Aflatoxin B1 + Oxygen + NADPH + H+ <=> Aflatoxin B1-exo-8,9-epoxide + H2O + NADP+ (R09408, EC 1.14.14.1). Catalysed by cytochrome P450 family 1 subfamily A2: 122098436, 122098439.
Aflatoxin B1-exo-8,9-epoxide => Aflatoxin B1exo-8,9-epoxide-GSH. Aflatoxin B1-exo-8,9-epoxide + Glutathione <=> Aflatoxin B1exo-8,9-epoxide-GSH (R09409, EC 2.5.1.18). Catalysed by glutathione S-transferase: Mgst2, 122095885, 122095930, 122095972, Mgst3, Gstm3, 122108206, 122108215, 122108223, 122108253, 122108258, 122108271, 122108287, Gsto2, Gsto1, 122101582, 122101584, 122101585, 122101586, Mgst1; prostaglandin-H2 D-isomerase / glutathione transferase: Hpgds; glutathione S-transferase kappa 1: Gstk1; glutathione S-transferase P: 122105104, 122105105.
Aflatoxin B1-exo-8,9-epoxide => Aflatoxin B1 diol. Aflatoxin B1-exo-8,9-epoxide + H2O <=> Aflatoxin B1 diol (R09410, EC 3.3.2.9). Catalysed by microsomal epoxide hydrolase: Ephx1.
Aflatoxin B1 dialdehyde <=> 1,2,3,4-Tetrahydro-alpha,7-dihydroxy-beta-(hydroxymethyl)-9-methoxy-3,4-dioxocyclopenta[c][1]benzopyran-6-propanal (R09412). Catalysed by aflatoxin B1 aldehyde reductase: 122115243.
1,2,3,4-Tetrahydro-alpha,7-dihydroxy-beta-(hydroxymethyl)-9-methoxy-3,4-dioxocyclopenta[c][1]benzopyran-6-propanal <=> 6-[2,3-Dihydroxy-1-(hydroxymethyl)propyl]-1,2-dihydro-7-hydroxy-9-methoxy-cyclopenta[c][1]benzopyran-3,4-dione (R09414). Catalysed by aflatoxin B1 aldehyde reductase: 122115243.
Aflatoxin B1 dialdehyde <=> alpha-(1,2-Dihydroxyethyl)-1,2,3,4-tetrahydro-7-hydroxy-9-methoxy-3,4-dioxocyclopenta[c][1]benzopyran-6-acetaldehyde (R09413). Catalysed by aflatoxin B1 aldehyde reductase: 122115243.
alpha-(1,2-Dihydroxyethyl)-1,2,3,4-tetrahydro-7-hydroxy-9-methoxy-3,4-dioxocyclopenta[c][1]benzopyran-6-acetaldehyde <=> 6-[2,3-Dihydroxy-1-(hydroxymethyl)propyl]-1,2-dihydro-7-hydroxy-9-methoxy-cyclopenta[c][1]benzopyran-3,4-dione (R09415). Catalysed by aflatoxin B1 aldehyde reductase: 122115243.
7,12-Dimethylbenz[a]anthracene => 1a,11b-Dihydro-4,9-dimethylbenz[a]anthra[3,4-b]oxirene. 7,12-Dimethylbenz[a]anthracene + Oxygen + NADPH + H+ <=> 1a,11b-Dihydro-4,9-dimethylbenz[a]anthra[3,4-b]oxirene + H2O + NADP+ (R09416, EC 1.14.14.1). Catalysed by cytochrome P450 family 1 subfamily B1: 122104563.
1a,11b-Dihydro-4,9-dimethylbenz[a]anthra[3,4-b]oxirene => trans-3,4-Dihydro-3,4-dihydroxy-7,12-dimethylbenz[a]anthracene. 1a,11b-Dihydro-4,9-dimethylbenz[a]anthra[3,4-b]oxirene + H2O <=> trans-3,4-Dihydro-3,4-dihydroxy-7,12-dimethylbenz[a]anthracene (R09417, EC 3.3.2.9). Catalysed by microsomal epoxide hydrolase: Ephx1.
trans-3,4-Dihydro-3,4-dihydroxy-7,12-dimethylbenz[a]anthracene => (1aalpha,2beta,3alpha,11calpha)-1a,2,3,11c-Tetrahydro-6,11-dimethylbenzo[6,7]phenanthro[3,4-b]oxirene-2,3-diol. trans-3,4-Dihydro-3,4-dihydroxy-7,12-dimethylbenz[a]anthracene + Oxygen + NADPH + H+ <=> (1aalpha,2beta,3alpha,11calpha)-1a,2,3,11c-Tetrahydro-6,11-dimethylbenzo[6,7]phenanthro[3,4-b]oxirene-2,3-diol + H2O + NADP+ (R09418, EC 1.14.14.1). Catalysed by cytochrome P450 family 1 subfamily A1: 122098438; cytochrome P450 family 1 subfamily B1: 122104563.
4-(N-Nitrosomethylamino)-1-(3-pyridyl)-1-butanone => 4-(Methylnitrosamino)-1-(3-pyridyl)-1-butanol. 4-(N-Nitrosomethylamino)-1-(3-pyridyl)-1-butanone + NADPH + H+ <=> 4-(Methylnitrosamino)-1-(3-pyridyl)-1-butanol + NADP+ (R09420, EC 1.1.1.146, 1.1.1.184). Catalysed by carbonyl reductase 1: 122114202; carbonyl reductase 2: 122099407; carbonyl reductase 3: 122114220; corticosteroid 11-beta-dehydrogenase isozyme 1: Hsd11b1l (122122824), Hsd11b1 (122109584).
Links 4-(Methylnitrosamino)-1-(3-pyridyl)-1-butanol and 4-(Methylnitrosamino)-1-(3-pyridyl)-1-butanol glucuronide. 4-(Methylnitrosamino)-1-(3-pyridyl)-1-butanol + UDP-glucuronate <=> 4-(Methylnitrosamino)-1-(3-pyridyl)-1-butanol glucuronide + UDP (R09426, EC 2.4.1.17). Catalysed by glucuronosyltransferase: 122106621, 122106622, 122106623, 122106624, 122106641, 122106682, 122106689, 122106690, 122106726, 122106780, 122106781, 122106782, 122106783, 122106784, 122106894, 122107325, 122107326, 122107524, 122107525.
Links 4-(Methylnitrosamino)-1-(3-pyridyl)-1-butanol and NNAL-N-glucuronide. 4-(Methylnitrosamino)-1-(3-pyridyl)-1-butanol + UDP-glucuronate <=> NNAL-N-glucuronide + UDP (R09427, EC 2.4.1.17). Catalysed by glucuronosyltransferase: 122106621, 122106622, 122106623, 122106624, 122106641, 122106682, 122106689, 122106690, 122106726, 122106780, 122106781, 122106782, 122106783, 122106784, 122106894, 122107325, 122107326, 122107524, 122107525.
4-(N-Nitrosomethylamino)-1-(3-pyridyl)-1-butanone => 4-[(Hydroxymethyl)nitrosoamino]-1-(3-pyridinyl)-1-butanone. 4-(N-Nitrosomethylamino)-1-(3-pyridyl)-1-butanone + Oxygen + NADPH + H+ <=> 4-[(Hydroxymethyl)nitrosoamino]-1-(3-pyridinyl)-1-butanone + H2O + NADP+ (R09421, EC 1.14.14.-). Catalysed by cytochrome P450 family 2 subfamily E1: 122095015, 122095017, 122127841.
4-(N-Nitrosomethylamino)-1-(3-pyridyl)-1-butanone => 4-Hydroxy-4-(methylnitrosoamino)-1-(3-pyridinyl)-1-butanone. 4-(N-Nitrosomethylamino)-1-(3-pyridyl)-1-butanone + Oxygen + NADPH + H+ <=> 4-Hydroxy-4-(methylnitrosoamino)-1-(3-pyridinyl)-1-butanone + H2O + NADP+ (R09423, EC 1.14.14.1). Catalysed by cytochrome P450 family 1 subfamily A1: 122098438.
7-Hydroxymethyl-12-methylbenz[a]anthracene => 7-Hydroxymethyl-12-methylbenz[a]anthracene sulfate. 7-Hydroxymethyl-12-methylbenz[a]anthracene + 3'-Phosphoadenylyl sulfate <=> 7-Hydroxymethyl-12-methylbenz[a]anthracene sulfate + Adenosine 3',5'-bisphosphate (R09444, EC 2.8.2.14). Catalysed by bile-salt sulfotransferase: 122125685, 122125761, 122125762, 122125763, 122125764, 122125765, 122125766, 122125767, 122125768, 122125770, 122125771, 122125776, 122125777, 122125778, 122125780, 122125785, 122125786, 122125788, 122125769, 122125772, 122125773, 122125775.
7,12-Dimethylbenz[a]anthracene => 7,12-Dimethylbenz[a]anthracene 5,6-oxide. 7,12-Dimethylbenz[a]anthracene + Oxygen + NADPH + H+ <=> 7,12-Dimethylbenz[a]anthracene 5,6-oxide + H2O + NADP+ (R09442, EC 1.14.14.1). Catalysed by cytochrome P450 family 1 subfamily A1: 122098438; cytochrome P450 family 1 subfamily B1: 122104563.
7,12-Dimethylbenz[a]anthracene 5,6-oxide => trans-5,6-Dihydro-5,6-dihydroxy-7,12-dimethylbenz[a]anthracene. 7,12-Dimethylbenz[a]anthracene 5,6-oxide + H2O <=> trans-5,6-Dihydro-5,6-dihydroxy-7,12-dimethylbenz[a]anthracene (R09443, EC 3.3.2.9). Catalysed by microsomal epoxide hydrolase: Ephx1.

Compounds on the reference map, across all species:
Nicotine; Naphthalene; 1,4-Naphthoquinone; Naphthalene-1,2-diol; 1,2-Dihydronaphthalene-1,2-diol; Chloroacetic acid; Trichloroethene; Aflatoxin B1; Chloral hydrate; Trichloroethanol; Benzo[a]pyrene; Bromobenzene; 1,2-Dibromoethane; TCE epoxide; Dichloroacetate; Trichloroacetate; Aflatoxin B1exo-8,9-epoxide-GSH; 2-Naphthol; 1-Naphthol; 1,1-Dichloroethylene; 1-Nitronaphthalene; 4-Bromophenol; 9-Hydroxybenzo[a]pyrene; 1,2-Naphthoquinone; 1,2-Dihydroxy-3,4-epoxy-1,2,3,4-tetrahydronaphthalene; 1,4-Dihydroxynaphthalene; (1R,2S)-Naphthalene 1,2-oxide; (1S,2R)-Naphthalene 1,2-oxide; 1-Nitrosonaphthalene; N-Hydroxy-1-aminonaphthalene; 1-Naphthylamine; (1R)-Hydroxy-(2R)-glutathionyl-1,2-dihydronaphthalene; (1S)-Hydroxy-(2S)-glutathionyl-1,2-dihydronaphthalene; (1R)-Glutathionyl-(2R)-hydroxy-1,2-dihydronaphthalene; (1R)-Hydroxy-(2R)-N-acetyl-L-cysteinyl-1,2-dihydronaphthalene; (1R)-N-Acetyl-L-cysteinyl-(2R)-hydroxy-1,2-dihydronaphthalene; (1S)-Hydroxy-(2S)-N-acetyl-L-cysteinyl-1,2-dihydronaphthalene; (1R,2R)-3-[(1,2-Dihydro-2-hydroxy-1-naphthalenyl)thio]-2-oxopropanoic acid; 1-Nitronaphthalene-5,6-oxide; 1-Nitro-5,6-dihydroxy-dihydronaphthalene; 1-Nitronaphthalene-7,8-oxide; 1-Nitro-7-hydroxy-8-glutathionyl-7,8-dihydronaphthalene; 1-Nitro-7-glutathionyl-8-hydroxy-7,8-dihydronaphthalene; 1-Nitro-5-hydroxy-6-glutathionyl-5,6-dihydronaphthalene; 1-Nitro-5-glutathionyl-6-hydroxy-5,6-dihydronaphthalene; Bromobenzene-3,4-oxide; Bromobenzene-2,3-oxide; 2-Bromophenol; Bromobenzene-2,3-dihydrodiol; 4-Bromocatechol; Bromobenzene-3,4-dihydrodiol; 4-Bromophenol-2,3-epoxide; 4-Bromo-3,5-cyclohexadiene-1,2-dione; 3,4-Dihydro-3-hydroxy-4-S-glutathionyl bromobenzene; 2,3-Dihydro-2-S-glutathionyl-3-hydroxy bromobenzene; Benzo[a]pyrene-9,10-oxide; Benzo[a]pyrene-7,8-oxide; Benzo[a]pyrene-4,5-oxide; Benzo[a]pyrene-7,8-dihydrodiol; Benzo[a]pyrene-7,8-dihydrodiol-9,10-oxide; 9-Hydroxybenzo[a]pyrene-4,5-oxide; 4,5-Dihydro-4-hydroxy-5-S-glutathionyl-benzo[a]pyrene; 7,8-Dihydro-7-hydroxy-8-S-glutathionyl-benzo[a]pyrene; 1,1-Dichloroethylene epoxide; 2,2-Dichloroacetaldehyde; Chloroacetyl chloride; 2,2-Dichloro-1,1-ethanediol; S-(2,2-Dichloro-1-hydroxy)ethyl glutathione; 2-S-Glutathionyl acetate; 2-(S-Glutathionyl)acetyl glutathione; S-(2-Chloroacetyl)glutathione; 2-(S-Glutathionyl)acetyl chloride; Chloral; Dichloroacetyl chloride; S-(1,2-Dichlorovinyl)glutathione; Trichloroethanol glucuronide; 2-Bromoacetaldehyde; S-(Formylmethyl)glutathione; Thiodiacetic acid; Thiodiacetic acid sulfoxide; Glutathione episulfonium ion; S-(2-Hydroxyethyl)glutathione; S-(2-Hydroxyethyl)-N-acetyl-L-cysteine; S-[2-(N7-Guanyl)ethyl]-N-acetyl-L-cysteine; 4-(N-Nitrosomethylamino)-1-(3-pyridyl)-1-butanone; Aflatoxin M1; 7,12-Dimethylbenz[a]anthracene; 1a,11b-Dihydro-4,9-dimethylbenz[a]anthra[3,4-b]oxirene; trans-3,4-Dihydro-3,4-dihydroxy-7,12-dimethylbenz[a]anthracene; (1aalpha,2beta,3alpha,11calpha)-1a,2,3,11c-Tetrahydro-6,11-dimethylbenzo[6,7]phenanthro[3,4-b]oxirene-2,3-diol; 7-Hydroxymethyl-12-methylbenz[a]anthracene; 7-Hydroxymethyl-12-methylbenz[a]anthracene sulfate; 4-[(Hydroxymethyl)nitrosoamino]-1-(3-pyridinyl)-1-butanone; 4-(Nitrosoamino)-1-(3-pyridinyl)-1-butanone; 4-Hydroxy-1-(3-pyridinyl)-1-butanone; 4-Hydroxy-4-(methylnitrosoamino)-1-(3-pyridinyl)-1-butanone; 4-Oxo-1-(3-pyridyl)-1-butanone; N-Nitrosomethanamine; 3-Succinoylpyridine; 4-(Methylnitrosamino)-1-(3-pyridyl)-1-butanol; 1-(Methylnitrosoamino)-4-(3-pyridinyl)-1,4-butanediol; 5-(3-Pyridyl)-2-hydroxytetrahydrofuran; gamma-Hydroxy-3-pyridinebutanoate; alpha-[3-[(Hydroxymethyl)nitrosoamino]propyl]-3-pyridinemethanol; alpha-[3-(Nitrosoamino)propyl]-3-pyridinemethanol; 1-(3-Pyridinyl)-1,4-butanediol; Aflatoxin Q1; Aflatoxin B1-exo-8,9-epoxide; Aflatoxin B1 diol; Aflatoxin B1 dialdehyde; 6-[2,3-Dihydroxy-1-(hydroxymethyl)propyl]-1,2-dihydro-7-hydroxy-9-methoxy-cyclopenta[c][1]benzopyran-3,4-dione; 1,2,3,4-Tetrahydro-alpha,7-dihydroxy-beta-(hydroxymethyl)-9-methoxy-3,4-dioxocyclopenta[c][1]benzopyran-6-propanal; alpha-(1,2-Dihydroxyethyl)-1,2,3,4-tetrahydro-7-hydroxy-9-methoxy-3,4-dioxocyclopenta[c][1]benzopyran-6-acetaldehyde; Aflatoxin-M1-8,9-epoxide; Aflatoxin B1-endo-8,9-epoxide; 4-(Methylnitrosamino)-1-(1-oxido-3-pyridinyl)-1-butanone; 4-(Methylnitrosamino)-1-(3-pyridyl-N-oxide)-1-butanol; 7,12-Dimethylbenz[a]anthracene 5,6-oxide; 4-(Methylnitrosamino)-1-(3-pyridyl)-1-butanol glucuronide; NNAL-N-glucuronide; trans-5,6-Dihydro-5,6-dihydroxy-7,12-dimethylbenz[a]anthracene

This pathway is Metabolism of xenobiotics by cytochrome P450 - Dipodomys spectabilis (banner-tailed kangaroo rat).
KEGG pathway dsp00980
Class: Metabolism > Xenobiotics biodegradation and metabolism
